TCA cycle, glyoxylate bypass in Gryllotalpicola protaetiae 2DFW10M-5

Genome GCF_003627055.1 (Actinomycetota); 2 of 2 orthologous groups present.

- AceA, Isocitrate lyase (COG2224; EC 4.1.3.1): D7I44_RS01990 (WP_120787960.1, 437 aa)
  D-threo-isocitrate = glyoxylate + succinate
- AceB, Malate synthase (COG2225; EC 2.3.3.9): D7I44_RS01985 (WP_120787959.1, 544 aa), D7I44_RS11775 (WP_120789673.1, 731 aa)
  glyoxylate + acetyl-CoA + H2O = (S)-malate + CoA + H(+)
